Cell wall organisation > sporopollenin > exine wall formation > primexine deposition factor (NPU)
Triticum dicoccoides, MapMan bin assignment (PLAZA 5.0)

Identifier: 21.8.3.3
Parent bin: Cell wall organisation > sporopollenin > exine wall formation

Genes assigned to this bin (2):
- LOC119327928 (uncharacterized LOC119327928)
- TRIDC1AG014510
